Organism: Candidatus Fokinia solitaria, genome GCF_003072485.1 (Alphaproteobacteria); 1 of 6 orthologous groups of one pathway present.

- GlnA, Glutamine synthetase (COG0174; EC 6.3.1.2): Fsol_RS02470 (WP_158521625.1, 301 aa)
Not found in this genome: GdhA (COG0334), GltB1 (COG0067), GltB2 (COG0069), GltB3 (COG0070), GltD (COG0493)

Pathway or system: Glutamine biosynthesis.
